inositol diphosphates biosynthesis

Organism: Glycine max
Source: SoyCyc table of 20230103 (computationally predicted pathway/genome database)

Reaction steps:
1. ATP + D-myo-inositol 1,3,4,5,6-pentakisphosphate => ADP + phytate + H+ (EC 2.7.1.158; RXN-7163)
   enzyme: inositol-1,3,4,5,6-pentakisphosphate 2-kinase, encoded by Glyma.16G092200, Glyma.04G030000, Glyma.01G016700, Glyma.09G206100, Glyma.14G072200, Glyma.06G030100
2. ATP + phytate => ADP + 1D-myoinositol 5-diphosphate 1,2,3,4,6-pentakisphosphate (EC 2.7.4.21; 2.7.1.152-RXN)
   enzyme: inositol hexakisphosphate kinase, encoded by Glyma.09G241100, Glyma.13G065500, Glyma.19G019100, Glyma.18G255000
3. 1D-myoinositol 5-diphosphate 1,2,3,4,6-pentakisphosphate + ATP => 3,5-bisdiphosphoinositol-1D-myo-inositol 2,3,4,6-tetrakisphosphate + ADP (EC 2.7.4.24; RXN-10979)
   no enzyme is linked to this step in the database
4. ATP + phytate => ADP + 1D-myo-inositol 1-diphosphate 2,3,4,5,6-pentakisphosphate (EC 2.7.4.24; RXN-10972)
   enzyme: inositol hexakisphosphate 1-kinase, encoded by Glyma.09G241100, Glyma.13G065500, Glyma.19G019100, Glyma.18G255000
   follows step 1
5. 1D-myo-inositol 1-diphosphate 2,3,4,5,6-pentakisphosphate + ATP => 1D-myo-inositol 1,5-bis(diphosphate) 2,3,4,6-tetrakisphosphate + ADP (EC 2.7.4.21, 2.7.4.24; RXN-10974)
   enzyme: 1-diphosphoinositol pentakisphosphate 5-kinase, encoded by Glyma.09G241100, Glyma.13G065500, Glyma.19G019100, Glyma.18G255000
6. ATP + phytate + H+ => ADP + 1D-myo-inositol 3-diphosphate 1,2,4,5,6-pentakisphosphate (EC 2.7.4; RXN-10971)
   no enzyme is linked to this step in the database
   follows step 1
7. 1D-myo-inositol 3-diphosphate 1,2,4,5,6-pentakisphosphate + ATP => 3,5-bisdiphosphoinositol-1D-myo-inositol 2,3,4,6-tetrakisphosphate + ADP + H+ (EC 2.7.4.24; RXN-10973)
   no enzyme is linked to this step in the database
8. 1D-myoinositol 5-diphosphate 1,2,3,4,6-pentakisphosphate + ATP => 1D-myo-inositol 1,5-bis(diphosphate) 2,3,4,6-tetrakisphosphate + ADP (EC 2.7.4.24; 2.7.4.24-RXN)
   enzyme: 5-diphosphoinositol-pentakisphosphate 1-kinase, encoded by Glyma.09G241100, Glyma.13G065500, Glyma.19G019100, Glyma.18G255000
   follows step 2
9. ATP + D-myo-inositol 1,3,4,5,6-pentakisphosphate => a diphospho-1D-myo-inositol tetrakisphosphate + ADP (EC 2.7.1; RXN-4941)
   no enzyme is linked to this step in the database

Genes (10): Glyma.16G092200, Glyma.04G030000, Glyma.01G016700, Glyma.09G206100, Glyma.14G072200, Glyma.06G030100, Glyma.09G241100, Glyma.13G065500, Glyma.19G019100, Glyma.18G255000

Identifier: PWY-6369
Synonyms: diphosphorylated inositol polyphosphates biosynthesis; inositol pyrophosphates biosynthesis
Pathway class: Cyclitol Biosynthesis
Evidence in the reference record: computational

Summary (from the reference record of this pathway):
In the early 1990s, two groups working independently discovered a novel subgroup of the inositol phosphate signaling family in which diphosphate groups are added to D-myo-inositol 1,3,4,5,6-pentakisphosphate and 1D-myo-inositol 1,2,3,4,5,6-hexakisphosphate [PMID 8440693, 8382679], forming compounds that are now known as "inositol pyrophosphates" or "diphosphoinositol polyphosphates" [PMID 16429326]. These molecules have been reported to be involved in the regulation of vesicle trafficking [PMID 12391334], transcription [PMID 12828642], chemotaxis [PMID 13678580], telomere maintenance [PMID 15561716, 15665079], apoptosis [PMID 15533939, 11337497], and DNA repair [PMID 11851397], and to mediate environmental stress responses [PMID 11956213, 15316027, 15342793, 15936174].

The concentration of the molecules appear to be tightly regulated with an extremely rapid turnover [PMID 19326391]. By inhibiting the enzymes that remove the pyrophosphate groups (encoded by NUDT3, NUDT4, NUDT10 and NUDT11) it was possible to calculate that their cellular pools were normally turning over at least 10 times every 40 min [PMID 8343137].

The pathway that leads to the biosynthesis of inositol pyrophosphates has been illucidated. Two main classes of enzymes are involved in yeast and mammals: 5-kinases (encoded in mammals by IP6K1, IP6K2 and IP6K3, and in yeast by KcsI) [PMID 10574768, 11502751] and 1/3 kinases (encoded in mammals by PPIP5K1 and PPIP5K2 and in yeast by Vip1) [PMID 17412958, 18981179].

All of these enzymes can phosphorylate 1D-myo-inositol 1,2,3,4,5,6-hexakisphosphate, generating either 1D-myoinositol 5-diphosphate 1,2,3,4,6-pentakisphosphate (in the case of IP6K) or a mixture of 1D-myo-inositol 1-diphosphate 2,3,4,5,6-pentakisphosphate and 1D-myo-inositol 3-diphosphate 1,2,4,5,6-pentakisphosphate (in the case of PPIP5K). These compounds, which contain a single pyrophosphate, are also known simply as InsP7. In addition, each enzyme class can continue to phosphorylate the product of the other enzyme class, resulting in a mixture of 1D-myo-inositol 1,5-bis(diphosphate) 2,3,4,6-tetrakisphosphate and 3,5-bisdiphosphoinositol-1D-myo-inositol 2,3,4,6-tetrakisphosphate, also known as InsP8 [PMID 18981179].

Another inositol pyrophosphate that is found in cells is a diphospho-1D-myo-inositol tetrakisphosphate, whose exact stereomeric structure has not been defined yet. This compound is synthesized from D-myo-inositol 1,3,4,5,6-pentakisphosphate by the three IP6K [PMID 10827188], as well as the inositol 1,3,4,6-tetrakisphosphate 5-kinase (IPMK) [PMID 11226235].
